Pyridoxal 5'-phosphate salvage in Neotamlana nanhaiensis

Class: Cofactor metabolism. Proteins placed by automatic annotation (unreviewed entries).

Sub-pathway: pyridoxal 5'-phosphate from pyridoxine 5'-phosphate
Step 1 of 1: pyridoxal 5'-phosphate synthase (EC 1.4.3.5). Genes: pdxH (PK35_01260, A0A0D7W5R3)
  pyridoxine 5'-phosphate + O2 = pyridoxal 5'-phosphate + H2O2 [RHEA:15149]
  pyridoxamine 5'-phosphate + O2 + H2O = pyridoxal 5'-phosphate + H2O2 + NH4(+) [RHEA:15817]
